MapMan bin: Protein biosynthesis > translation initiation > pre-initiation complex (PIC) > eIF2 Met-tRNA binding factor complex > phosphorylation of eIF2-alpha
Species: Arabidopsis thaliana
Database: MapMan bin assignment (Mercator4 X4, Ensembl Plants 39)
Identifier: 17.3.1.3.2
Parent bin: Protein biosynthesis > translation initiation > pre-initiation complex (PIC) > eIF2 Met-tRNA binding factor complex
Child terms with annotated genes: Protein biosynthesis > translation initiation > pre-initiation complex (PIC) > eIF2 Met-tRNA binding factor complex > phosphorylation of eIF2-alpha > GCN2 kinase (1); Protein biosynthesis > translation initiation > pre-initiation complex (PIC) > eIF2 Met-tRNA binding factor complex > phosphorylation of eIF2-alpha > GCN1 kinase co-activator (ILITHYIA) (1)

Protein biosynthesis > translation initiation > pre-initiation complex (PIC) > eIF2 Met-tRNA binding factor complex > phosphorylation of eIF2-alpha > GCN2 kinase (1):
- GCN2 (protein kinase family protein)

Protein biosynthesis > translation initiation > pre-initiation complex (PIC) > eIF2 Met-tRNA binding factor complex > phosphorylation of eIF2-alpha > GCN1 kinase co-activator (ILITHYIA) (1):
- ILA (ILITYHIA)
